# Acarbose and validamycin biosynthesis - Leuconostoc garlicum
KEGG pathway lgc00525
Organism: Leuconostoc garlicum (Prokaryotes > Bacteria > Bacilli > Leuconostoc)
The steps and any description are KEGG's general ones. This genome's genes are matched to them by orthology.
Class: Metabolism > Biosynthesis of other secondary metabolites

Reactions
  D-Glucose 1-phosphate => dTDP-glucose. dTTP + D-Glucose 1-phosphate <=> Diphosphate + dTDP-glucose (R02328, EC 2.7.7.24). Catalysed by glucose-1-phosphate thymidylyltransferase: A9176_07000.
  dTDP-glucose => dTDP-4-oxo-6-deoxy-D-glucose. dTDP-glucose <=> dTDP-4-oxo-6-deoxy-D-glucose + H2O (R06513, EC 4.2.1.46). Catalysed by dTDP-glucose 4,6-dehydratase: A9176_06990.
